Organism: Salipiger pallidus. Proteins placed by automatic annotation (unreviewed entries).

Sub-pathway: isocitrate from oxaloacetate
Step 1 of 2: citrate synthase (unknown stereospecificity) (EC 2.3.3.16); citrate (Si)-synthase (EC 2.3.3.1). Genes: gltA (GCM10011415_01000, A0A8J2ZFS1)
  oxaloacetate + acetyl-CoA + H2O = citrate + CoA + H(+) [RHEA:16845]
Step 2 of 2: aconitate hydratase (EC 4.2.1.3); 2-methylisocitrate dehydratase (EC 4.2.1.99). Genes: GCM10011415_23830 (A0A8J3EGY5)
  citrate = D-threo-isocitrate [RHEA:10336]
  (2S,3R)-3-hydroxybutane-1,2,3-tricarboxylate = 2-methyl-cis-aconitate + H2O [RHEA:17941]

Sub-pathway: succinate from succinyl-CoA (ligase route)
Step 1 of 1: succinate--CoA ligase (ADP-forming) (EC 6.2.1.5); succinate--CoA ligase (GDP-forming) (EC 6.2.1.4). Genes: sucD (GCM10011415_33890, A0A8J2ZMT0)
  succinate + ATP + CoA = succinyl-CoA + ADP + phosphate [RHEA:17661]
  GTP + succinate + CoA = succinyl-CoA + GDP + phosphate [RHEA:22120]
Step 1 of 1: succinate--CoA ligase (ADP-forming) (EC 6.2.1.5); succinate--CoA ligase (GDP-forming) (EC 6.2.1.4); malate--CoA ligase (EC 6.2.1.9). Genes: sucC (GCM10011415_33870, A0A8J2ZMB0)
  succinate + ATP + CoA = succinyl-CoA + ADP + phosphate [RHEA:17661]
  GTP + succinate + CoA = succinyl-CoA + GDP + phosphate [RHEA:22120]
  (S)-malate + ATP + CoA = (S)-malyl-CoA + ADP + phosphate [RHEA:26193]

Sub-pathway: fumarate from succinate (eukaryal route)
Step 1 of 1: succinate dehydrogenase (EC 1.3.5.1). Genes: sdhA (GCM10011415_33770, A0A8J3EH80), sdhB (GCM10011415_33730, A0A8J3EHY0)
  a quinone + succinate = fumarate + a quinol [RHEA:40523]

Sub-pathway: (S)-malate from fumarate
Step 1 of 1: fumarate hydratase (EC 4.2.1.2). Genes: fumC (GCM10011415_25370, A0A8J3EGD6)
  (S)-malate = fumarate + H2O [RHEA:12460]

Not placed at a step:
Other members. Genes: GCM10011415_36820 (A0A8J2ZMM3), GCM10011415_33780 (A0A8J3EII0)

Pathway: tricarboxylic acid cycle (carbohydrate metabolism) in Salipiger pallidus.
